Organism: Clostridium acetobutylicum ATCC 824. Proteins placed by automatic annotation (unreviewed entries).

Sub-pathway: L-cysteine from L-serine
Step 1 of 2: serine O-acetyltransferase (EC 2.3.1.30). Genes: cysE (CA_C0687, Q97L75)
  L-serine + acetyl-CoA = O-acetyl-L-serine + CoA [RHEA:24560]
Step 2 of 2: cysteine synthase (EC 2.5.1.47). Genes: cysK (CA_C2235, Q97GY0)
  O-acetyl-L-serine + hydrogen sulfide = L-cysteine + acetate [RHEA:14829]

Pathway: L-cysteine biosynthesis (amino-acid biosynthesis) in Clostridium acetobutylicum ATCC 824.
